Photobacterium_phosphoreum_S17_bc13__testmultiplegenomes.RAST.fbamodel (TheMEMOLab/SalmonMicrobialGenomeAtlas_SMGA): Reactions with no subsystem (part 4 of 4)
Organism: Photobacterium phosphoreum
324 reactions and 263 genes.

238. fatty-acid-CoA thioesterase (tetradecenoate)
   H2O + Tetradecenoyl-CoA → CoA + 2 H+ + tetradecenoate  (cytosol_0)
   Genes: Photobacterium_phosphoreum_S17_bc13__testmultiplegenomes.RAST.CDS.2828

239. 3-hydroxyacyl-[acyl-carrier-protein] dehydratase (n-C16:1), EC 4.2.1.61
   (R)-3-hydroxy-cis-palm-9-eoyl-[acyl-carrier protein] ⇌ H2O + trans-3-cis-9-palmitoleoyl-[acyl-carrier protein]  (cytosol_0)
   Genes: Photobacterium_phosphoreum_S17_bc13__testmultiplegenomes.RAST.CDS.505

240. polyphosphate kinase, EC 2.7.4.1
   ATP + Phosphate ⇌ ADP + PPi  (cytosol_0)
   Genes: Photobacterium_phosphoreum_S17_bc13__testmultiplegenomes.RAST.CDS.2634

241. aldehyde dehydrogenase (glyoxylate, NAD)
   H2O + NAD + Glyoxalate ⇌ NADH + 2 H+ + Oxalate  (cytosol_0)
   Genes: Photobacterium_phosphoreum_S17_bc13__testmultiplegenomes.RAST.CDS.3969

242. N-Acetyl-D-glucosamine(anhydrous)N-Acetylmuramyl-tripeptide amidase
   H2O + N-Acetyl-D-glucosamine(anhydrous)N-Acetylmuramyl-tripeptide ⇌ L-alanine-D-glutamate-meso-2,6-diaminoheptanedioate + N-Acetyl-D-glucosamine(anhydrous)N-Acetylmuramic acid  (cytosol_0)
   Genes: Photobacterium_phosphoreum_S17_bc13__testmultiplegenomes.RAST.CDS.1641 or Photobacterium_phosphoreum_S17_bc13__testmultiplegenomes.RAST.CDS.2242

243. anhydrous-N-Acetylmuramyl-tripeptide amidase
   H2O + 1,6-anhydrous-N-Acetylmuramyl-tripeptide ⇌ L-alanine-D-glutamate-meso-2,6-diaminoheptanedioate + 1,6-anhydrous-N-Acetylmuramate  (cytosol_0)
   Genes: Photobacterium_phosphoreum_S17_bc13__testmultiplegenomes.RAST.CDS.1641 or Photobacterium_phosphoreum_S17_bc13__testmultiplegenomes.RAST.CDS.2242

244. 1,6-anhydrous-N-Acetylmuramate kinase
   H2O + ATP + 1,6-anhydrous-N-Acetylmuramate → ADP + MurNAc 6-phosphate  (cytosol_0)
   Genes: Photobacterium_phosphoreum_S17_bc13__testmultiplegenomes.RAST.CDS.310

245. anhydrous-N-Acetylmuramyl-tetrapeptide amidase
   H2O + 1,6-anhydrous-N-Acetylmuramyl-tetrapeptide ⇌ L-alanine-D-glutamate-meso-2,6-diaminoheptanedioate-D-alanine + 1,6-anhydrous-N-Acetylmuramate  (cytosol_0)
   Genes: Photobacterium_phosphoreum_S17_bc13__testmultiplegenomes.RAST.CDS.1641 or Photobacterium_phosphoreum_S17_bc13__testmultiplegenomes.RAST.CDS.2242

246. UDP-N-acetylmuramate:L-alanyl-gamma-D-glutamyl-meso-diaminopimelate-D-alanine ligase
   ATP + UDP-MurNAc + L-alanine-D-glutamate-meso-2,6-diaminoheptanedioate-D-alanine → ADP + Phosphate + H+ + UDP-N-acetylmuramoyl-L-alanyl-D-gamma-glutamyl-meso-2,6-diaminopimelate-D-alanine  (cytosol_0)
   Genes: Photobacterium_phosphoreum_S17_bc13__testmultiplegenomes.RAST.CDS.2346

247. isohexadecanoyl-Diacylglycerol kinase, EC 2.7.1.107
   ATP + 1,2-Diisohexadecanoyl-sn-glycerol → ADP + 1,2-diisohexadecanoyl-sn-glycerol 3-phosphate  (cytosol_0)
   Genes: Photobacterium_phosphoreum_S17_bc13__testmultiplegenomes.RAST.CDS.3362

248. isohexadecanoyl-phosphatidate cytidylyltransferase, EC 2.7.7.41
   CTP + 1,2-diisohexadecanoyl-sn-glycerol 3-phosphate → PPi + H+ + CDP-1,2-diisohexadecanoylglycerol  (cytosol_0)
   Genes: Photobacterium_phosphoreum_S17_bc13__testmultiplegenomes.RAST.CDS.1447

249. Lysophospholipase L2 (2-acylglycerophosphoglycerol, n-C14:1), EC 3.1.1.5
   H2O + 2-Acyl-sn-glycero-3-phosphoglycerol tetradec-7-enoyl → H+ + Glycerophosphoglycerol + tetradecenoate  (cytosol_0)
   Genes: Photobacterium_phosphoreum_S17_bc13__testmultiplegenomes.RAST.CDS.4296 or Photobacterium_phosphoreum_S17_bc13__testmultiplegenomes.RAST.CDS.1945 or Photobacterium_phosphoreum_S17_bc13__testmultiplegenomes.RAST.CDS.4295

250. iron (III) dicitrate transport via ABC system
   H2O [cytosol_0] + ATP [cytosol_0] + 2 Citrate [extracellular_0] + fe3 [extracellular_0] → ADP [cytosol_0] + Phosphate [cytosol_0] + H+ [cytosol_0] + 2 Citrate [cytosol_0] + fe3 [cytosol_0]
   Genes: Photobacterium_phosphoreum_S17_bc13__testmultiplegenomes.RAST.CDS.4174

251. diacylglycerol kinase (n-C18:0), EC 2.7.1.107
   ATP + 1,2-Diacyl-sn-glycerol dioctadecanoyl → ADP + 1,2-dioctadecanoyl-sn-glycerol 3-phosphate  (cytosol_0)
   Genes: Photobacterium_phosphoreum_S17_bc13__testmultiplegenomes.RAST.CDS.3362

252. CDP-diacylglycerol synthetase (n-C18:0), EC 2.7.7.41
   CTP + 1,2-dioctadecanoyl-sn-glycerol 3-phosphate → PPi + H+ + CDP-1,2-dioctadecanoylglycerol  (cytosol_0)
   Genes: Photobacterium_phosphoreum_S17_bc13__testmultiplegenomes.RAST.CDS.1447

253. Poly(glycerol-phosphate) alpha-glucosyltransferase, EC 2.4.1.52
   45 UDP-glucose + Prenol-45n teichoic acid ⇌ 45 UDP + Prenol-45n teichoic acid-glucose substituted  (cytosol_0)
   Genes: Photobacterium_phosphoreum_S17_bc13__testmultiplegenomes.RAST.CDS.1860 or Photobacterium_phosphoreum_S17_bc13__testmultiplegenomes.RAST.CDS.1859

254. 3-Phospho-D-glyceroyl phosphate phosphohydrolase, EC 3.6.1.7
   H2O + 1,3-Bisphospho-D-glycerate → Phosphate + H+ + 3-Phosphoglycerate  (cytosol_0)
   Genes: Photobacterium_phosphoreum_S17_bc13__testmultiplegenomes.RAST.CDS.847 or Photobacterium_phosphoreum_S17_bc13__testmultiplegenomes.RAST.CDS.3499

255. 13-methyl-3-hydroxy-tetra-decanoyl-ACP hydro-lyase, EC 4.2.1.0
   13-methyl-3-hydroxy-tetra-decanoyl-ACP ⇌ H2O + 13-methyl-trans-tetra-dec-2-enoyl-ACP  (cytosol_0)
   Genes: Photobacterium_phosphoreum_S17_bc13__testmultiplegenomes.RAST.CDS.505

256. isoheptadecanoyl-Diacylglycerol kinase, EC 2.7.1.107
   ATP + 1,2-Diisoheptadecanoyl-sn-glycerol ⇌ ADP + 1,2-diisoheptadecanoyl-sn-glycerol 3-phosphate  (cytosol_0)
   Genes: Photobacterium_phosphoreum_S17_bc13__testmultiplegenomes.RAST.CDS.3362

257. isoheptadecanoyl-phosphatidate cytidylyltransferase, EC 2.7.7.41
   CTP + 1,2-diisoheptadecanoyl-sn-glycerol 3-phosphate → PPi + H+ + CDP-1,2-diisoheptadecanoylglycerol  (cytosol_0)
   Genes: Photobacterium_phosphoreum_S17_bc13__testmultiplegenomes.RAST.CDS.1447

258. 3-hydroxyacyl-[acyl-carrier-protein] dehydratase (n-C18:0), EC 4.2.1.61
   R-3-Hydroxyoctadecanoyl-acyl-carrierprotein- ⇌ H2O + trans-octadec-2-enoyl-[acyl-carrier protein]  (cytosol_0)
   Genes: Photobacterium_phosphoreum_S17_bc13__testmultiplegenomes.RAST.CDS.1441

259. 10-methyl-3-hydroxy-dodecanoyl-ACP hydro-lyase, EC 4.2.1.0
   10-methyl-3-hydroxy-dodecanoyl-ACP ⇌ H2O + 10-methyl-trans-dodec-2-enoyl-ACP  (cytosol_0)
   Genes: Photobacterium_phosphoreum_S17_bc13__testmultiplegenomes.RAST.CDS.1441 or Photobacterium_phosphoreum_S17_bc13__testmultiplegenomes.RAST.CDS.505

260. 3-Oxooctodecanoyl-ACP:malonyl-[acyl-carrier-protein] C-acyltransferase (decarboxylating), EC 2.3.1.0
   hexadecanoyl-acp + Malonyl-acyl-carrierprotein- → CO2 + ACP + 3-Oxooctodecanoyl-ACP  (cytosol_0)
   Genes: Photobacterium_phosphoreum_S17_bc13__testmultiplegenomes.RAST.CDS.1238 or (Photobacterium_phosphoreum_S17_bc13__testmultiplegenomes.RAST.CDS.1042 or Photobacterium_phosphoreum_S17_bc13__testmultiplegenomes.RAST.CDS.3700) or Photobacterium_phosphoreum_S17_bc13__testmultiplegenomes.RAST.CDS.3200 or Photobacterium_phosphoreum_S17_bc13__testmultiplegenomes.RAST.CDS.3186

261. 3-Hydroxyoctodecanoyl-ACP:NADP+ oxidoreductase, EC 1.1.1.0
   NADPH + H+ + 3-Oxooctodecanoyl-ACP ⇌ NADP + 3-Hydroxyoctodecanoyl-ACP  (cytosol_0)
   Genes: Photobacterium_phosphoreum_S17_bc13__testmultiplegenomes.RAST.CDS.1044

262. trans-Octodec-2-enoyl-ACP hydro-lyase, EC 4.2.1.0
   3-Hydroxyoctodecanoyl-ACP ⇌ H2O + trans-Octodec-2-enoyl-ACP  (cytosol_0)
   Genes: Photobacterium_phosphoreum_S17_bc13__testmultiplegenomes.RAST.CDS.1441

263. isopentadecanoyl-lipoteichoic acid synthesis (n=24), linked, N-acetylglucosamine substituted, EC 2.7.8.-
   24 UDP-N-acetylglucosamine + Isopentadecanoyllipoteichoic acid (n=24), linked, unsubstituted ⇌ 24 UDP + Isopentadecanoyllipoteichoic acid (n=24), linked, N-acetyl-D-glucosamine  (cytosol_0)
   Genes: Photobacterium_phosphoreum_S17_bc13__testmultiplegenomes.RAST.CDS.2777

264. rxn04132
   H2O + 5-Hydroxyisourate → CO2 + H+ + (R)-Allantoin  (cytosol_0)
   Genes: unknown gene

265. nitric oxide, NAD(P)H2:oxygen oxidoreductase, EC 1.14.12.17
   NADH + 2 O2 + 2 NO → NAD + H+ + 2 Nitrate  (cytosol_0)
   Genes: Photobacterium_phosphoreum_S17_bc13__testmultiplegenomes.RAST.CDS.2252

266. anteisopentadecanoyl-Diacylglycerol kinase, EC 2.7.1.107
   ATP + 1,2-Dianteisopentadecanoyl-sn-glycerol ⇌ ADP + 1,2-dianteisopentadecanoyl-sn-glycerol 3-phosphate  (cytosol_0)
   Genes: Photobacterium_phosphoreum_S17_bc13__testmultiplegenomes.RAST.CDS.3362

267. anteisopentadecanoyl-phosphatidate cytidylyltransferase, EC 2.7.7.41
   CTP + 1,2-dianteisopentadecanoyl-sn-glycerol 3-phosphate → PPi + H+ + CDP-1,2-dianteisopentadecanoylglycerol  (cytosol_0)
   Genes: Photobacterium_phosphoreum_S17_bc13__testmultiplegenomes.RAST.CDS.1447

268. 9-methyl-3-hydroxy-decanoyl-ACP hydro-lyase, EC 4.2.1.0
   9-methyl-3-hydroxy-decanoyl-ACP ⇌ H2O + 9-methyl-trans-dec-2-enoyl-ACP  (cytosol_0)
   Genes: Photobacterium_phosphoreum_S17_bc13__testmultiplegenomes.RAST.CDS.505

269. Lysophospholipase L2 (2-acylglycerophosphoethanolamine, n-C14:1), EC 3.1.1.5
   H2O + 2-Acyl-sn-glycero-3-phosphoethanolamine tetradec-7-enoyl → H+ + Glycerophosphoethanolamine + tetradecenoate  (cytosol_0)
   Genes: Photobacterium_phosphoreum_S17_bc13__testmultiplegenomes.RAST.CDS.4296 or Photobacterium_phosphoreum_S17_bc13__testmultiplegenomes.RAST.CDS.4295 or Photobacterium_phosphoreum_S17_bc13__testmultiplegenomes.RAST.CDS.1945

270. FACOAL140(ISO), EC 6.2.1.3
   ATP + CoA + fa1 → PPi + AMP + fa1coa  (cytosol_0)
   Genes: Photobacterium_phosphoreum_S17_bc13__testmultiplegenomes.RAST.CDS.2946 or Photobacterium_phosphoreum_S17_bc13__testmultiplegenomes.RAST.CDS.3107 or Photobacterium_phosphoreum_S17_bc13__testmultiplegenomes.RAST.CDS.2381

271. isotetradecanoyl-lipoteichoic acid synthesis (n=24), linked, glucose substituted, EC 2.4.1.52
   24 UDP-glucose + Isotetradecanoyllipoteichoic acid (n=24), linked, unsubstituted ⇌ 24 UDP + Isotetradecanoyllipoteichoic acid (n=24), linked, glucose substituted  (cytosol_0)
   Genes: Photobacterium_phosphoreum_S17_bc13__testmultiplegenomes.RAST.CDS.1860 or Photobacterium_phosphoreum_S17_bc13__testmultiplegenomes.RAST.CDS.1859

272. nitric oxide, NADPH2:oxygen oxidoreductase, EC 1.14.12.17
   NADPH + 2 O2 + 2 NO → NADP + H+ + 2 Nitrate  (cytosol_0)
   Genes: Photobacterium_phosphoreum_S17_bc13__testmultiplegenomes.RAST.CDS.2252

273. PPTT, EC 2.5.1.-, 2.5.1.33
   Isopentenyldiphosphate + pendp → PPi + H+ + all-trans-Hexaprenyl diphosphate  (cytosol_0)
   Genes: Photobacterium_phosphoreum_S17_bc13__testmultiplegenomes.RAST.CDS.2351

274. trans-hexaprenyltranstransferase, EC 2.5.1.-, 2.5.1.30
   Isopentenyldiphosphate + all-trans-Hexaprenyl diphosphate → PPi + H+ + all-trans-Heptaprenyl diphosphate  (cytosol_0)
   Genes: Photobacterium_phosphoreum_S17_bc13__testmultiplegenomes.RAST.CDS.2351

275. FACOAL170(ISO), EC 6.2.1.3
   ATP + CoA + fa11 → PPi + AMP + fa11coa  (cytosol_0)
   Genes: Photobacterium_phosphoreum_S17_bc13__testmultiplegenomes.RAST.CDS.3107 or Photobacterium_phosphoreum_S17_bc13__testmultiplegenomes.RAST.CDS.2381 or Photobacterium_phosphoreum_S17_bc13__testmultiplegenomes.RAST.CDS.2946

276. 4-methyl-3-hydroxy-hexanoyl-ACP hydro-lyase, EC 4.2.1.0
   4-methyl-3-hydroxy-hexanoyl-ACP ⇌ H2O + 4-methyl-trans-hex-2-enoyl-ACP  (cytosol_0)
   Genes: Photobacterium_phosphoreum_S17_bc13__testmultiplegenomes.RAST.CDS.1441 or Photobacterium_phosphoreum_S17_bc13__testmultiplegenomes.RAST.CDS.505

277. isohexadecanoyl-lipoteichoic acid synthesis (n=24), linked, glucose substituted, EC 2.4.1.52
   24 UDP-glucose + Isohexadecanoyllipoteichoic acid (n=24), linked, unsubstituted ⇌ 24 UDP + Isohexadecanoyllipoteichoic acid (n=24), linked, glucose substituted  (cytosol_0)
   Genes: Photobacterium_phosphoreum_S17_bc13__testmultiplegenomes.RAST.CDS.1859 or Photobacterium_phosphoreum_S17_bc13__testmultiplegenomes.RAST.CDS.1860

278. stearoyl-lipoteichoic acid synthesis (n=24), linked, N-acetylglucosamine substituted, EC 2.7.8.-
   24 UDP-N-acetylglucosamine + Stearoyllipoteichoic acid (n=24), linked, unsubstituted ⇌ 24 UDP + Stearoyllipoteichoic acid (n=24), linked, N-acetyl-D-glucosamine  (cytosol_0)
   Genes: Photobacterium_phosphoreum_S17_bc13__testmultiplegenomes.RAST.CDS.2777

279. FACOAL150(ISO), EC 6.2.1.3
   ATP + CoA + fa3 → PPi + AMP + fa3coa  (cytosol_0)
   Genes: Photobacterium_phosphoreum_S17_bc13__testmultiplegenomes.RAST.CDS.2946 or Photobacterium_phosphoreum_S17_bc13__testmultiplegenomes.RAST.CDS.2381 or Photobacterium_phosphoreum_S17_bc13__testmultiplegenomes.RAST.CDS.3107

280. isohexadecanoyl-lipoteichoic acid synthesis (n=24), linked, N-acetylglucosamine substituted, EC 2.7.8.-
   24 UDP-N-acetylglucosamine + Isohexadecanoyllipoteichoic acid (n=24), linked, unsubstituted ⇌ 24 UDP + Isohexadecanoyllipoteichoic acid (n=24), linked, N-acetyl-D-glucosamine  (cytosol_0)
   Genes: Photobacterium_phosphoreum_S17_bc13__testmultiplegenomes.RAST.CDS.2777

281. Lysophospholipase L2 (2-acylglycerophosphotidate, n-C14:1), EC 3.1.1.5
   H2O + 2-tetradec-7-enoyl-sn-glycerol 3-phosphate → 2 H+ + Glycerol-3-phosphate + tetradecenoate  (cytosol_0)
   Genes: Photobacterium_phosphoreum_S17_bc13__testmultiplegenomes.RAST.CDS.4296 or Photobacterium_phosphoreum_S17_bc13__testmultiplegenomes.RAST.CDS.4295 or Photobacterium_phosphoreum_S17_bc13__testmultiplegenomes.RAST.CDS.1945

282. murein D,D-endopeptidase (murein4px4px4p) (periplasm)
   H2O + three disacharide linked murein units (tetrapeptide crosslinked tetrapeptide (A2pm->D-ala) & tetrapeptide corsslinked tetrapeptide (A2pm->D-ala)) (middle of chain) ⇌ three disacharide linked murein units (tetrapeptide crosslinked tetrapeptide (A2pm->D-ala), one uncrosslinked tetrapaptide) (middle of chain)  (cytosol_0)
   Genes: Photobacterium_phosphoreum_S17_bc13__testmultiplegenomes.RAST.CDS.1390 or Photobacterium_phosphoreum_S17_bc13__testmultiplegenomes.RAST.CDS.480 or Photobacterium_phosphoreum_S17_bc13__testmultiplegenomes.RAST.CDS.2528 or Photobacterium_phosphoreum_S17_bc13__testmultiplegenomes.RAST.CDS.3554

283. diacylglycerol kinase (n-C12:0), EC 2.7.1.107
   ATP + 1,2-Diacyl-sn-glycerol didodecanoyl → ADP + 1,2-didodecanoyl-sn-glycerol 3-phosphate  (cytosol_0)
   Genes: Photobacterium_phosphoreum_S17_bc13__testmultiplegenomes.RAST.CDS.3362

284. CDP-diacylglycerol synthetase (n-C12:0), EC 2.7.7.41
   CTP + 1,2-didodecanoyl-sn-glycerol 3-phosphate → PPi + H+ + CDP-1,2-didodecanoylglycerol  (cytosol_0)
   Genes: Photobacterium_phosphoreum_S17_bc13__testmultiplegenomes.RAST.CDS.1447

285. nucleoside-triphosphatase (XTP), EC 3.6.1.-, 3.6.1.15
   H2O + XTP → Phosphate + H+ + XDP  (cytosol_0)
   Genes: Photobacterium_phosphoreum_S17_bc13__testmultiplegenomes.RAST.CDS.2570

286. Gp4G hydrolase
   H2O + GppppG ⇌ 2 GDP  (cytosol_0)
   Genes: Photobacterium_phosphoreum_S17_bc13__testmultiplegenomes.RAST.CDS.2360

287. Undecaprenyl-diphospho-N-acetylmuramoyl-(N-acetylglucosamine)-, EC 6.3.1.2
   ATP + NH3 + Undecaprenyl-diphospho-N-acetylmuramoyl--N-acetylglucosamine-L-ala-D-glu-meso-2-6-diaminopimeloyl-D-ala-D-ala → ADP + Phosphate + H+ + Undecaprenyl-diphospho-N-acetylmuramoyl-(N-acetylglucosamine)-L-alanyl-D-glutaminyl-meso-2,6-diaminopimeloyl-D-alanyl-D-alanine  (cytosol_0)
   Genes: Photobacterium_phosphoreum_S17_bc13__testmultiplegenomes.RAST.CDS.2138

288. rxn04133
   H2O + 5-Hydroxyisourate → CO2 + H+ + Allantoin  (cytosol_0)
   Genes: unknown gene

289. 3-hydroxyacyl-[acyl-carrier-protein] dehydratase (n-C14:1), EC 4.2.1.61
   (R)-3-hydroxy-cis-myristol-7-eoyl-[acyl-carrier protein] ⇌ H2O + trans-3-cis-7-myristoleoyl-[acyl-carrier protein]  (cytosol_0)
   Genes: Photobacterium_phosphoreum_S17_bc13__testmultiplegenomes.RAST.CDS.1441 or Photobacterium_phosphoreum_S17_bc13__testmultiplegenomes.RAST.CDS.505

290. stearoyl-lipoteichoic acid synthesis (n=24), linked, glucose substituted, EC 2.4.1.52
   24 UDP-glucose + Stearoyllipoteichoic acid (n=24), linked, unsubstituted ⇌ 24 UDP + Stearoyllipoteichoic acid (n=24), linked, glucose substituted  (cytosol_0)
   Genes: Photobacterium_phosphoreum_S17_bc13__testmultiplegenomes.RAST.CDS.1859 or Photobacterium_phosphoreum_S17_bc13__testmultiplegenomes.RAST.CDS.1860

291. myristoyl-lipoteichoic acid synthesis (n=24), linked, N-acetylglucosamine substituted, EC 2.7.8.-
   24 UDP-N-acetylglucosamine + Myristoyllipoteichoic acid (n=24), linked, unsubstituted ⇌ 24 UDP + Myristoyllipoteichoic acid (n=24), linked, N-acetyl-D-glucosamine  (cytosol_0)
   Genes: Photobacterium_phosphoreum_S17_bc13__testmultiplegenomes.RAST.CDS.2777

292. Cystathionine L-homocysteine-lyase (deaminating), EC 4.4.1.8
   H2O + Cystathionine → NH3 + Pyruvate + Homocysteine  (cytosol_0)
   Genes: Photobacterium_phosphoreum_S17_bc13__testmultiplegenomes.RAST.CDS.369 or Photobacterium_phosphoreum_S17_bc13__testmultiplegenomes.RAST.CDS.370

293. 4-amino-2-methyl-5-phosphomethylpyrimidine synthetase
   H2O + NAD + AIR ⇌ NADH + 2 Formate + 4 H+ + 4-Amino-5-phosphomethyl-2-methylpyrimidine  (cytosol_0)
   Genes: Photobacterium_phosphoreum_S17_bc13__testmultiplegenomes.RAST.CDS.2082

294. 2-Methylpropanoyl-CoA:oxygen 2,3-oxidoreductase, EC 1.3.99.2
   O2 + 2 Isobutyryl-CoA → 2 H2O + 2 Methacrylyl-CoA  (cytosol_0)
   Genes: Photobacterium_phosphoreum_S17_bc13__testmultiplegenomes.RAST.CDS.600

295. isotetradecanoyl-Diacylglycerol kinase, EC 2.7.1.107
   ATP + 1,2-Diisotetradecanoyl-sn-glycerol ⇌ ADP + 1,2-diisotetradecanoyl-sn-glycerol 3-phosphate  (cytosol_0)
   Genes: Photobacterium_phosphoreum_S17_bc13__testmultiplegenomes.RAST.CDS.3362

296. isotetradecanoyl-phosphatidate cytidylyltransferase, EC 2.7.7.41
   CTP + 1,2-diisotetradecanoyl-sn-glycerol 3-phosphate → PPi + H+ + CDP-1,2-diisotetradecanoylglycerol  (cytosol_0)
   Genes: Photobacterium_phosphoreum_S17_bc13__testmultiplegenomes.RAST.CDS.1447

297. isotetradecanoyl-lipoteichoic acid synthesis (n=24), linked, N-acetylglucosamine substituted, EC 2.7.8.-
   24 UDP-N-acetylglucosamine + Isotetradecanoyllipoteichoic acid (n=24), linked, unsubstituted ⇌ 24 UDP + Isotetradecanoyllipoteichoic acid (n=24), linked, N-acetyl-D-glucosamine  (cytosol_0)
   Genes: Photobacterium_phosphoreum_S17_bc13__testmultiplegenomes.RAST.CDS.2777

298. polyphosphate kinase, EC 2.7.4.1
   ATP + PPi + H+ ⇌ ADP + Triphosphate  (cytosol_0)
   Genes: Photobacterium_phosphoreum_S17_bc13__testmultiplegenomes.RAST.CDS.2634

299. Triphosphate phosphohydrolase, EC 3.6.1.1, 3.6.1.25
   H2O + Triphosphate → Phosphate + PPi + 2 H+  (cytosol_0)
   Genes: Photobacterium_phosphoreum_S17_bc13__testmultiplegenomes.RAST.CDS.2402

300. adenylate kinase (Inorganic triphosphate)
   AMP + Triphosphate ⇌ ADP + PPi  (cytosol_0)
   Genes: Photobacterium_phosphoreum_S17_bc13__testmultiplegenomes.RAST.CDS.2894

301. rxn42230_c0, EC 2.5.1.17
   2 ATP + Reduced-Flavoproteins + 2 Cbi(II) ⇌ 3 H+ + 2 Triphosphate + 2 Adenosyl cobinamide + Oxidized-Flavoproteins  (cytosol_0)
   Genes: Photobacterium_phosphoreum_S17_bc13__testmultiplegenomes.RAST.CDS.2026 or Photobacterium_phosphoreum_S17_bc13__testmultiplegenomes.RAST.CDS.1054

302. Nucleoside triphosphate pyrophosphorylase (dttp), EC 3.6.1.-
   H2O + TTP → PPi + 2 H+ + dTMP  (cytosol_0)
   Genes: Photobacterium_phosphoreum_S17_bc13__testmultiplegenomes.RAST.CDS.1538

303. diacylglycerol kinase (n-C14:0), EC 2.7.1.107
   ATP + 1,2-Diacyl-sn-glycerol ditetradecanoyl → ADP + 1,2-ditetradecanoyl-sn-glycerol 3-phosphate  (cytosol_0)
   Genes: Photobacterium_phosphoreum_S17_bc13__testmultiplegenomes.RAST.CDS.3362

304. (S)-2-Aceto-2-hydroxybutanoate pyruvate-lyase (carboxylating), EC 2.2.1.6
   2-Oxobutyrate + 2-Hydroxyethyl-ThPP ⇌ TPP + 2-Aceto-2-hydroxybutanoate  (cytosol_0)
   Genes: (Photobacterium_phosphoreum_S17_bc13__testmultiplegenomes.RAST.CDS.2384 or Photobacterium_phosphoreum_S17_bc13__testmultiplegenomes.RAST.CDS.2053) and (Photobacterium_phosphoreum_S17_bc13__testmultiplegenomes.RAST.CDS.2383 or Photobacterium_phosphoreum_S17_bc13__testmultiplegenomes.RAST.CDS.2054)

305. 4-(phosphonooxy)threonine:NAD oxidoreductase, EC 1.1.1.262
   NAD + 4-(Phosphonooxy)-threonine → NADH + CO2 + 3-Amino-2-oxopropyl phosphate  (cytosol_0)
   Genes: Photobacterium_phosphoreum_S17_bc13__testmultiplegenomes.RAST.CDS.2363

306. diacylglycerol kinase (n-C16:1), EC 2.7.1.107
   ATP + 1,2-Diacyl-sn-glycerol dihexadec-9-enoyl → ADP + 1,2-dihexadec-9-enoyl-sn-glycerol 3-phosphate  (cytosol_0)
   Genes: Photobacterium_phosphoreum_S17_bc13__testmultiplegenomes.RAST.CDS.3362

307. CDP-diacylglycerol synthetase (n-C16:1), EC 2.7.7.41
   CTP + 1,2-dihexadec-9-enoyl-sn-glycerol 3-phosphate → PPi + H+ + CDP-1,2-dihexadec-9-enoylglycerol  (cytosol_0)
   Genes: Photobacterium_phosphoreum_S17_bc13__testmultiplegenomes.RAST.CDS.1447

308. RXN-13329
   NH3 + Glyoxalate → H2O + Iminoglycine  (cytosol_0)
   Genes: unknown gene

309. enterobactin Fe(III) binding (spontaneous)
   Enterobactin + fe3 → Fe-enterochlin  (extracellular_0)
   Genes: unknown gene

310. 2C methyl D erythritol 2 4 cyclodiphosphate dehydratase
   NADH + H+ + 2-C-methyl-D-erythritol2-4-cyclodiphosphate → NAD + H2O + 1-Hydroxy-2-methyl-2-butenyl 4-diphosphate  (cytosol_0)
   Genes: unknown gene

311. LPS heptose kinase I (LPS core synthesis)
   heptosyl-heptosyl-kdo2-lipidA + ATP → 4 H+ + ADP + phospho-heptosyl-heptosyl-kdo2-lipidA  (cytosol_0)
   Genes: unknown gene

312. heptosyltransferase III (LPS core synthesis)
   ADP-L-glycero-D-manno-heptose + phospho-heptosyl-heptosyl-kdo2-lipidA → ADP + heptosyl-phospho-heptosyl-heptosyl-kdo2-lipidA  (cytosol_0)
   Genes: unknown gene

313. LPS heptose kinase II (LPS core synthesis)
   ATP + heptosyl-phospho-heptosyl-heptosyl-kdo2-lipidA → H+ + ADP + phospho-heptosyl-phospho-heptosyl-heptosyl-kdo2-lipidA  (cytosol_0)
   Genes: unknown gene

314. 3-deoxy-D-manno-octulosonic acid transferase III (LPS core biosynthesis)
   CMP-KDO + phospho-heptosyl-phospho-heptosyl-heptosyl-kdo2-lipidA → CMP + H+ + kdo-phospho-heptosyl-phospho-heptosyl-heptosyl-kdo2-lipidA  (cytosol_0)
   Genes: unknown gene

315. rhamnosyltransferase I (LPS core biosynthesis)
   kdo-phospho-heptosyl-phospho-heptosyl-heptosyl-kdo2-lipidA + dTDP-rhamnose + 4 H+ → inner core oligosaccharide lipid A + dTDP  (cytosol_0)
   Genes: unknown gene

316. glucosyltransferase I (LPS core synthesis)
   UDP-glucose + inner core oligosaccharide lipid A → 4 H+ + glucosyl-inner core oligosaccharide lipid A + UDP  (cytosol_0)
   Genes: unknown gene

317. galactosyltransferase I (LPS core synthesis)
   glucosyl-inner core oligosaccharide lipid A + UDP-glucose → UDP + galactosyl-glucosyl-inner core oligosaccharide lipid A  (cytosol_0)
   Genes: unknown gene

318. glucosyltransferase II (LPS core synthesis)
   galactosyl-glucosyl-inner core oligosaccharide lipid A + UDP-glucose → UDP + glucosyl-galactosyl-glucosyl-inner core oligosaccharide lipid A  (cytosol_0)
   Genes: unknown gene

319. glucosyltransferase III (LPS core synthesis)
   glucosyl-galactosyl-glucosyl-inner core oligosaccharide lipid A + UDP-glucose → glucosyl-glucosyl-galactosyl-glucosyl-inner core oligosaccharide lipid A + UDP  (cytosol_0)
   Genes: unknown gene

320. heptosyltransferase IV (LPS core synthesis)
   ADP-L-glycero-D-manno-heptose + glucosyl-glucosyl-galactosyl-glucosyl-inner core oligosaccharide lipid A → core oligosaccharide lipid A + ADP  (cytosol_0)
   Genes: unknown gene

321. biotin-carboxyl-carrier-protein:carbon-dioxide ligase (ADP-forming), EC 6.3.4.14
   ATP + H2CO3 + Holo-[carboxylase] → ADP + Phosphate + H+ + Carboxybiotin-carboxyl-carrier protein  (cytosol_0)
   Genes: Photobacterium_phosphoreum_S17_bc13__testmultiplegenomes.RAST.CDS.2208 and Photobacterium_phosphoreum_S17_bc13__testmultiplegenomes.RAST.CDS.2209 and Photobacterium_phosphoreum_S17_bc13__testmultiplegenomes.RAST.CDS.2174

322. Acetyl-CoA:carbon-dioxide ligase (ADP-forming), EC 6.4.1.2
   Acetyl-CoA + Carboxybiotin-carboxyl-carrier protein → Malonyl-CoA + Holo-[carboxylase]  (cytosol_0)
   Genes: Photobacterium_phosphoreum_S17_bc13__testmultiplegenomes.RAST.CDS.1435 and Photobacterium_phosphoreum_S17_bc13__testmultiplegenomes.RAST.CDS.1229

323. reduced riboflavin NAD plus oxidoreductase, EC 1.5.1.30, 1.5.1.41
   NADH + 2 H+ + Riboflavin ⇌ NAD + Reduced riboflavin  (cytosol_0)
   Genes: Photobacterium_phosphoreum_S17_bc13__testmultiplegenomes.RAST.CDS.1970

324. reduced-riboflavin:NADP+ oxidoreductase, EC 1.5.1.30, 1.5.1.41
   NADP + Reduced riboflavin ⇌ NADPH + 2 H+ + Riboflavin  (cytosol_0)
   Genes: Photobacterium_phosphoreum_S17_bc13__testmultiplegenomes.RAST.CDS.1970